A KEGG organism pathway
Organism: Xanthomonas euvesicatoria pv. citrumelo F1 (Prokaryotes > Bacteria > other Gammaproteobacteria > Xanthomonas)
Genes are placed on KEGG's reference pathway by orthology. The organism may not use every step.

[Reactions]
- L-Glutamate => 2-Oxoglutarate. L-Glutamate + NAD+ + H2O <=> 2-Oxoglutarate + Ammonia + NADH + H+ (R00243, EC 1.4.1.2). Catalysed by glutamate dehydrogenase: XACM_2474.
- Taurine => 5-L-Glutamyl-taurine. (5-L-Glutamyl)-peptide + Taurine <=> Peptide + 5-L-Glutamyl-taurine (R01687, EC 2.3.2.2). Catalysed by gamma-glutamyltranspeptidase / glutathione hydrolase: ggt2 (XACM_2503), XACM_3341.

The pathway described above: Taurine and hypotaurine metabolism - Xanthomonas euvesicatoria pv. citrumelo F1
KEGG pathway xax00430
Class: Metabolism > Metabolism of other amino acids
